One subsystem of EMBL GEMs Knoellia subterranea KCTC 19937, a genome-scale metabolic model of Knoellia subterranea KCTC 19937: 3 reactions and 5 genes.
The model file names no subsystems; reactions are grouped by the subsystem or pathway that their identifiers have in BiGG, VMH, KEGG or MetaCyc, so a group may be only a fragment of its pathway.

1. Acyl-CoA dehydrogenase (butanoyl-CoA), EC 1.3.99.2
   Crotonoyl-CoA + H+ + NADH => Butanoyl-CoA + NAD+  (cytosol)
   Genes: WP_035905773.1 or WP_035905801.1 or WP_035906501.1

2. Acyl-CoA dehydrogenase (hexanoyl-CoA), EC 1.3.1.44
   H+ + Trans-Hex-2-enoyl-CoA + NADH => Hexanoyl-CoA (n-C6:0CoA) + NAD+  (cytosol)
   Genes: WP_035905801.1 or WP_035906501.1

3. Fatty acid  CoA ligase  tetradecanoate
   ATP + CoA + Tetradecanoate (n-C14:0) => AMP + Diphosphate + Tetradecanoyl-CoA (n-C14:0CoA)  (cytosol)
   Genes: WP_035905498.1 or WP_035905928.1

Subsystem: Fatty Acid Degradation